7-cyano-7-deazaguanine biosynthesis in Prochlorococcus marinus str. MIT 9211

Class: Purine metabolism. Proteins placed by automatic annotation (unreviewed entries).

Member: 6-carboxytetrahydropterin synthase (EC 4.1.2.50). Genes: P9211_01221 (A9BCW5), P9211_05831 (A9BEK4)
  7,8-dihydroneopterin 3'-triphosphate + H2O = 6-carboxy-5,6,7,8-tetrahydropterin + triphosphate + acetaldehyde + 2 H(+) [RHEA:27966]
Member: 7-carboxy-7-deazaguanine synthase (EC 4.3.99.3). Genes: nrdG (P9211_18221, A9BDE0)
  6-carboxy-5,6,7,8-tetrahydropterin + H(+) = 7-carboxy-7-carbaguanine + NH4(+) [RHEA:27974]
Member: 7-cyano-7-deazaguanine synthase (EC 6.3.4.20). Genes: queC (P9211_18241, A9BDE2)
  7-carboxy-7-carbaguanine + NH4(+) + 2 ATP = 7-cyano-7-carbaguanine + 2 AMP + 2 diphosphate + 2 H(+) [RHEA:27982]
